Purine nucleoside salvage in Rhizobium altiplani

Class: Purine metabolism. Proteins placed by automatic annotation (unreviewed entries).

Other members. Genes: AS026_23835 (A0A120FEL7)
